Organism: Mycetocola zhujimingii. Proteins placed by automatic annotation (unreviewed entries).

Sub-pathway: FMN from riboflavin (ATP route)
Step 1 of 1: riboflavin kinase (EC 2.7.1.26); FAD synthase (EC 2.7.7.2). Genes: DF223_06510 (A0A2U1TEE2)
  riboflavin + ATP = FMN + ADP + H(+) [RHEA:14357]
  FMN + ATP + H(+) = FAD + diphosphate [RHEA:17237]

Pathway: FMN biosynthesis (cofactor biosynthesis) in Mycetocola zhujimingii.
